Organism: Corallococcus terminator. Proteins placed by automatic annotation (unreviewed entries).

Sub-pathway: CMP-3-deoxy-D-manno-octulosonate from 3-deoxy-D-manno-octulosonate and CTP
Step 1 of 1: 3-deoxy-manno-octulosonate cytidylyltransferase (EC 2.7.7.38). Genes: kdsB (D7V88_32570, A0A3A8HYE6)
  3-deoxy-alpha-D-manno-oct-2-ulosonate + CTP = CMP-3-deoxy-beta-D-manno-octulosonate + diphosphate [RHEA:23448]

Pathway: CMP-3-deoxy-D-manno-octulosonate biosynthesis (nucleotide-sugar biosynthesis) in Corallococcus terminator.
